Organism: Nocardioides zeae. Proteins placed by automatic annotation (unreviewed entries).

Sub-pathway: (R)-pantoate from 3-methyl-2-oxobutanoate
Step 1 of 2: 3-methyl-2-oxobutanoate hydroxymethyltransferase (EC 2.1.2.11). Genes: panB (G3T38_01460, A0A6P0HEF2)
  (6R)-5,10-methylene-5,6,7,8-tetrahydrofolate + 3-methyl-2-oxobutanoate + H2O = 2-dehydropantoate + (6S)-5,6,7,8-tetrahydrofolate [RHEA:11824]

Sub-pathway: beta-alanine from L-aspartate
Step 1 of 1: aspartate 1-decarboxylase (EC 4.1.1.11). Genes: panD (G3T38_04515, A0A6P0HIS1)
  L-aspartate + H(+) = beta-alanine + CO2 [RHEA:19497]

Sub-pathway: (R)-pantothenate from (R)-pantoate and beta-alanine
Step 1 of 1: pantoate--beta-alanine ligase (AMP-forming) (EC 6.3.2.1). Genes: panC (G3T38_04520, A0A6P0HG96)
  (R)-pantoate + beta-alanine + ATP = (R)-pantothenate + AMP + diphosphate + H(+) [RHEA:10912]

Pathway: (R)-pantothenate biosynthesis (cofactor biosynthesis) in Nocardioides zeae.
